Organism: Roseateles aquatilis. Proteins placed by automatic annotation (unreviewed entries).

Sub-pathway: (S)-malate from isocitrate
Step 2 of 2: malate synthase (EC 2.3.3.9). Genes: glcB (CDN99_16810, A0A246J7I1)
  glyoxylate + acetyl-CoA + H2O = (S)-malate + CoA + H(+) [RHEA:18181]

Pathway: glyoxylate cycle (carbohydrate metabolism) in Roseateles aquatilis.
